MapMan bin: RNA biosynthesis > RNA polymerase II-dependent transcription > transcription co-activation > MEDIATOR complex > middle module > component *(MED7)
Species: Solanum tuberosum
Database: MapMan bin assignment (Mercator4 v7, UniTato)
Identifier: 14.3.4.5.2.2
Parent bin: RNA biosynthesis > RNA polymerase II-dependent transcription > transcription co-activation > MEDIATOR complex > middle module

Genes assigned to this bin (1):
- Soltu.DM.04G036550
